# Virion - Human immunodeficiency virus - Oenanthe melanoleuca (Eastern black-eared wheatear)
KEGG pathway oma03260
Organism: Oenanthe melanoleuca (Eastern black-eared wheatear) (Eukaryotes > Animals > Birds > Passeriformes)
Genes are placed on KEGG's reference pathway by orthology. The organism may not use every step.
Class: Genetic Information Processing > Information processing in viruses

Genes
130249888: C-C chemokine receptor type 5-like [K04180]
130249889: C-C chemokine receptor type 1-like [K04180]
CXCR4 (130255356): C-X-C chemokine receptor type 4 [K04189]
CD4 (130248364): T-cell surface glycoprotein CD4 [K06454]
130263080: hepatic lectin-like isoform X1 [K06563]
